# Secondary metabolism > terpenoids > cycloartenol biosynthesis > squalene synthase

Organism: Sorghum bicolor
Source: MapMan bin assignment (PLAZA 5.0)

Genes assigned to this bin (1):
- LOC8061131 (squalene synthase)

Identifier: 9.1.5.1
Parent bin: Secondary metabolism > terpenoids > cycloartenol biosynthesis
